EMBL GEMs Treponema lecithinolyticum ATCC 700332: Oxidative Phosphorylation
Organism: Treponema lecithinolyticum ATCC 700332
3 reactions and 1 gene.
The model file names no subsystems; reactions are grouped by the subsystem or pathway that their identifiers have in BiGG, VMH, KEGG or MetaCyc, so a group may be only a fragment of its pathway.

1. Nitrite Reductase (NADH), EC 1.7.1.4
   5 H+ + 3 NADH + Nitrite → 2 H2O + 3 NAD+ + Ammonium  (cytosol)

2. Thioredoxin reductase (NADPH), EC 1.8.1.9
   H+ + NADPH + Oxidized thioredoxin → NADP+ + Reduced thioredoxin  (cytosol)
   Genes: trxB

3. Thiosulfate Dehydrogenase ubiquinone 8  periplasm
   Ubiquinol-8 [cytosol] + 2 H+ [periplasm] + Thiosulfate [periplasm] → 2 H+ [cytosol] + Ubiquinone-8 [cytosol] + Hydrogen sulfide [periplasm] + Sulfite [periplasm]